Organism: Halorubrum distributum JCM 9100. Proteins placed by automatic annotation (unreviewed entries).

Sub-pathway: dUMP from dCTP (dUTP route)
Step 1 of 2: dCTP deaminase (EC 3.5.4.13). Genes: dcd (C465_05946, M0ERK2)
  dCTP + H2O + H(+) = dUTP + NH4(+) [RHEA:22680]

Pathway: dUMP biosynthesis (pyrimidine metabolism) in Halorubrum distributum JCM 9100.
